Pyridoxal 5'-phosphate salvage in Botryotinia calthae

Class: Cofactor metabolism. Proteins placed by automatic annotation (unreviewed entries).

Sub-pathway: pyridoxal 5'-phosphate from pyridoxine 5'-phosphate
Step 1 of 1: pyridoxal 5'-phosphate synthase (EC 1.4.3.5). Genes: BOTCAL_0331g00050 (A0A4Y8CVU2)
  pyridoxine 5'-phosphate + O2 = pyridoxal 5'-phosphate + H2O2 [RHEA:15149]
  pyridoxamine 5'-phosphate + O2 + H2O = pyridoxal 5'-phosphate + H2O2 + NH4(+) [RHEA:15817]
